MapMan bin: Cellular respiration > glycolysis > methylglyoxal degradation > hydroxy-acyl-glutathione hydrolase (GLX2)
Species: Spirodela polyrhiza
Database: MapMan bin assignment (PLAZA 5.0)
Identifier: 2.1.2.2
Parent bin: Cellular respiration > glycolysis > methylglyoxal degradation

Genes assigned to this bin (2):
- Spipo22G0023500
- Spipo4G0088000
